Tricarboxylic acid cycle in Haloarcula mannanilytica

Class: Carbohydrate metabolism. Proteins placed by automatic annotation (unreviewed entries).

Sub-pathway: (S)-malate from fumarate
Step 1 of 1: fumarate hydratase (EC 4.2.1.2). Genes: aspA (Harman_08520, A0A4C2EGT7)
  (S)-malate = fumarate + H2O [RHEA:12460]

Sub-pathway: isocitrate from oxaloacetate
Step 1 of 2: citrate synthase (unknown stereospecificity) (EC 2.3.3.16); citrate (Si)-synthase (EC 2.3.3.1). Genes: Harman_18200 (A0A4C2EHJ5)
  oxaloacetate + acetyl-CoA + H2O = citrate + CoA + H(+) [RHEA:16845]

Sub-pathway: succinate from succinyl-CoA (ligase route)
Step 1 of 1: succinate--CoA ligase (ADP-forming) (EC 6.2.1.5); succinate--CoA ligase (GDP-forming) (EC 6.2.1.4). Genes: sucD (Harman_05100, A0A4C2EDI9), sucC (Harman_05090, A0A4C2EE21)
  succinate + ATP + CoA = succinyl-CoA + ADP + phosphate [RHEA:17661]
  GTP + succinate + CoA = succinyl-CoA + GDP + phosphate [RHEA:22120]
